Tyrosine metabolism - Agarivorans sediminis
KEGG pathway agz00350
Organism: Agarivorans sediminis (Prokaryotes > Bacteria > other Gammaproteobacteria > Agarivorans)
The steps and any description are KEGG's general ones. This genome's genes are matched to them by orthology.
Class: Metabolism > Amino acid metabolism

Reactions:
* L-Tyrosine <=> 3-(4-Hydroxyphenyl)pyruvate. L-Tyrosine + 2-Oxoglutarate <=> 3-(4-Hydroxyphenyl)pyruvate + L-Glutamate (R00734, EC 2.6.1.1, 2.6.1.57, 2.6.1.9). Catalysed by aspartate aminotransferase: M0C34_04325; histidinol-phosphate aminotransferase: hisC (M0C34_06995), hisC (M0C34_11510); aromatic-amino-acid transaminase: M0C34_09725.
* 5-Carboxymethyl-2-hydroxymuconate <=> 5-Carboxy-2-oxohept-3-enedioate (R04379, EC 5.3.3.10). Catalysed by 5-carboxymethyl-2-hydroxymuconate isomerase: M0C34_04420.
* Succinate semialdehyde => Succinate. Succinate semialdehyde + NAD+ + H2O <=> Succinate + NADH + H+ (R00713, EC 1.2.1.16). Catalysed by succinate-semialdehyde dehydrogenase / glutarate-semialdehyde dehydrogenase: M0C34_10105.
* Succinate semialdehyde => Succinate. Succinate semialdehyde + NADP+ + H2O <=> Succinate + NADPH + H+ (R00714, EC 1.2.1.16, 1.2.1.79). Catalysed by succinate-semialdehyde dehydrogenase / glutarate-semialdehyde dehydrogenase: M0C34_10105.
* 3,4-Dihydroxyphenylethyleneglycol <=> 3,4-Dihydroxymandelaldehyde. 3,4-Dihydroxyphenylethyleneglycol + NAD+ <=> 3,4-Dihydroxymandelaldehyde + NADH + H+ (R04880, EC 1.1.1.1). Catalysed by S-(hydroxymethyl)glutathione dehydrogenase / alcohol dehydrogenase: M0C34_19195; acetaldehyde dehydrogenase / alcohol dehydrogenase: adhE (M0C34_13935); alcohol dehydrogenase: fucO (M0C34_00580).
